Organism: Drechslerella stenobrocha 248. Proteins placed by automatic annotation (unreviewed entries).

Sub-pathway: L-arginine from L-ornithine and carbamoyl phosphate
Step 3 of 3: argininosuccinate lyase (EC 4.3.2.1). Genes: DRE_03850 (W7I3P5)
  2-(N(omega)-L-arginino)succinate = fumarate + L-arginine [RHEA:24020]

Sub-pathway: N(2)-acetyl-L-ornithine from L-glutamate
Step 1 of 4: amino-acid N-acetyltransferase (EC 2.3.1.1); glutamate N-acetyltransferase (EC 2.3.1.35). Genes: DRE_05173 (W7HZH2)
  L-glutamate + acetyl-CoA = N-acetyl-L-glutamate + CoA + H(+) [RHEA:24292]
  N(2)-acetyl-L-ornithine + L-glutamate = N-acetyl-L-glutamate + L-ornithine [RHEA:15349]

Not placed at a step:
Other members. Genes: DRE_01327 (W7I5H2)

Pathway: L-arginine biosynthesis (amino-acid biosynthesis) in Drechslerella stenobrocha 248.
